# Amino acid metabolism > biosynthesis > glutamate family > histidine > ATP phosphoribosyl transferase

Organism: Zea mays
Source: MapMan bin assignment (PLAZA 5.0)

Genes assigned to this bin (1):
- LOC100193253 (ATP phosphoribosyltransferase 2 chloroplastic)

Identifier: 4.1.1.2.2
Parent bin: Amino acid metabolism > biosynthesis > glutamate family > histidine
